Pathway: RNA polymerase - Halobacillus halophilus
KEGG pathway hhd03020
Organism: Halobacillus halophilus (Prokaryotes > Bacteria > Bacilli > Halobacillus)
Derived from the reference map by orthology, which does not show that the pathway is active here.
Class: Genetic Information Processing > Transcription

Genes
* rpoB (HBHAL_1122): DNA-directed RNA polymerase beta subunit [K03043; EC 2.7.7.6]
* rpoC (HBHAL_1123): DNA-directed RNA polymerase beta' subunit [K03046; EC 2.7.7.6]
* rpoA (HBHAL_1158): DNA-directed RNA polymerase alpha subunit [K03040; EC 2.7.7.6]
* rpoZ (HBHAL_2909): DNA-directed RNA polymerase omega subunit [K03060; EC 2.7.7.6]
* rpoE (HBHAL_4634): DNA-directed RNA polymerase delta subunit [K03048]
